L-threonine biosynthesis in Stenotrophomonas terrae

Class: Amino-acid biosynthesis. Proteins placed by automatic annotation (unreviewed entries).

Sub-pathway: L-threonine from L-aspartate
Step 1 of 5: aspartate kinase (EC 2.7.2.4). Genes: ABB27_18805 (A0A0R0C8R9)
  L-aspartate + ATP = 4-phospho-L-aspartate + ADP [RHEA:23776]
Step 2 of 5: aspartate-semialdehyde dehydrogenase (EC 1.2.1.11). Genes: asd (ABB27_02945, A0A0R0CR01)
  L-aspartate 4-semialdehyde + phosphate + NADP(+) = 4-phospho-L-aspartate + NADPH + H(+) [RHEA:24284]
Step 3 of 5: homoserine dehydrogenase (EC 1.1.1.3). Genes: ABB27_14135 (A0A0R0CJV4)
  L-homoserine + NAD(+) = L-aspartate 4-semialdehyde + NADH + H(+) [RHEA:15757]
  L-homoserine + NADP(+) = L-aspartate 4-semialdehyde + NADPH + H(+) [RHEA:15761]

Not placed at a step:
Other members. Genes: ABB27_05585 (A0A0R0CUE6)
